Protein homeostasis > protein quality control > ribosome-associated chaperone activities > NAC chaperone heterodimer > subunit beta
Fragaria vesca, MapMan bin assignment (PLAZA 5.0)

Identifier: 19.1.2.1.2
Parent bin: Protein homeostasis > protein quality control > ribosome-associated chaperone activities > NAC chaperone heterodimer

Genes assigned to this bin (1):
- FvH4_5g18511
